NAD(+) biosynthesis in Pediococcus stilesii

Class: Cofactor biosynthesis. Proteins placed by automatic annotation (unreviewed entries).

Sub-pathway: nicotinate D-ribonucleotide from nicotinate
Step 1 of 1: nicotinate phosphoribosyltransferase (EC 6.3.4.21). Genes: IV81_GL000601 (A0A0R2KUQ0)
  5-phospho-alpha-D-ribose 1-diphosphate + nicotinate + ATP + H2O = nicotinate beta-D-ribonucleotide + ADP + phosphate + diphosphate [RHEA:36163]

Sub-pathway: deamido-NAD(+) from nicotinate D-ribonucleotide
Step 1 of 1: nicotinate-nucleotide adenylyltransferase (EC 2.7.7.18). Genes: nadD (IV81_GL001296, A0A0R2KYM4)
  nicotinate beta-D-ribonucleotide + ATP + H(+) = deamido-NAD(+) + diphosphate [RHEA:22860]

Sub-pathway: NAD(+) from deamido-NAD(+) (ammonia route)
Step 1 of 1: NAD(+) synthase (EC 6.3.1.5). Genes: nadE (IV81_GL000602, A0A0R2KV50)
  deamido-NAD(+) + NH4(+) + ATP = AMP + diphosphate + NAD(+) + H(+) [RHEA:21188]
